A KEGG organism pathway
Organism: Helicobacter typhlonius (Prokaryotes > Bacteria > Campylobacterota > Helicobacter)
Derived from the reference map by orthology, which does not show that the pathway is active here.

[Reaction sequence 1]
Step 1: L-Aspartate => Iminoaspartate. L-Aspartate + Oxygen <=> Iminoaspartate + Hydrogen peroxide (R00481, EC 1.4.3.16). Catalysed by L-aspartate oxidase: BN2458_PEG0676.
Step 2: Iminoaspartate => Quinolinate. Quinolinate + 2 H2O + Orthophosphate <=> Iminoaspartate + Glycerone phosphate (R04292, EC 2.5.1.72). Catalysed by quinolinate synthase: BN2458_PEG1043.
Step 3: Quinolinate => Nicotinate D-ribonucleotide. Nicotinate D-ribonucleotide + Diphosphate + CO2 <=> Quinolinate + 5-Phospho-alpha-D-ribose 1-diphosphate (R03348, EC 2.4.2.19). Catalysed by nicotinate-nucleotide pyrophosphorylase (carboxylating): BN2458_PEG1036.
Step 4: Nicotinate D-ribonucleotide <=> Deamino-NAD+. ATP + Nicotinate D-ribonucleotide <=> Diphosphate + Deamino-NAD+ (R03005, EC 2.7.7.18). Catalysed by nicotinate-nucleotide adenylyltransferase: BN2458_PEG0732.
Step 5: Deamino-NAD+ => NAD+. ATP + Deamino-NAD+ + Ammonia <=> AMP + Diphosphate + NAD+ (R00189, EC 6.3.1.5). Catalysed by NAD+ synthase: BN2458_PEG0086.

[Further reactions]
- Nicotinate D-ribonucleotide => Nicotinate D-ribonucleoside. Nicotinate D-ribonucleotide + H2O <=> Nicotinate D-ribonucleoside + Orthophosphate (R03346, EC 3.1.3.5). Catalysed by 5'/3'-nucleotidase: BN2458_PEG0859.
- Nicotinamide D-ribonucleotide <=> NAD+. ATP + Nicotinamide D-ribonucleotide <=> Diphosphate + NAD+ (R00137, EC 2.7.7.18). Catalysed by nicotinate-nucleotide adenylyltransferase: BN2458_PEG0732.
- NAD+ => NADP+. ATP + NAD+ <=> ADP + NADP+ (R00104, EC 2.7.1.23). Catalysed by NAD+ kinase: BN2458_PEG1944, BN2458_PEG1347.
- NAD+ => Nicotinamide. NAD+ + Histone N6-acetyl-L-lysine + H2O <=> Nicotinamide + Histone-L-lysine + O-Acetyl-ADP-ribose + H+ (R10633, EC 2.3.1.286). Catalysed by NAD-dependent protein deacetylase/lipoamidase: BN2458_PEG0429.
- NAD+ => Nicotinamide. NAD+ + Protein N6-acetyl-L-lysine + H2O <=> Nicotinamide + Protein lysine + O-Acetyl-ADP-ribose + H+ (R10634, EC 2.3.1.286). Catalysed by NAD-dependent protein deacetylase/lipoamidase: BN2458_PEG0429.
- Nicotinamide D-ribonucleotide => Nicotinate D-ribonucleotide. Nicotinamide D-ribonucleotide + H2O <=> Nicotinate D-ribonucleotide + Ammonia (R02322, EC 3.5.1.42). Catalysed by nicotinamide-nucleotide amidase: BN2458_PEG0277.
- Nicotinamide D-ribonucleotide => Nicotinamide-beta-riboside. Nicotinamide D-ribonucleotide + H2O <=> Nicotinamide-beta-riboside + Orthophosphate (R02323, EC 3.1.3.5). Catalysed by 5'/3'-nucleotidase: BN2458_PEG0859.

This pathway is Nicotinate and nicotinamide metabolism - Helicobacter typhlonius.
KEGG pathway hty00760
Class: Metabolism > Metabolism of cofactors and vitamins

[Modules complete in this genome]
- NAD biosynthesis, aspartate => quinolinate => NAD (M00115)
